C5-Branched dibasic acid metabolism - Chlamydomonas reinhardtii
KEGG pathway cre00660
Organism: Chlamydomonas reinhardtii (Eukaryotes > Plants > Green algae > Chlorophyceae)
Genes are placed on KEGG's reference pathway by orthology. The organism may not use every step.
Only part of this genome's gene assignments is listed here.
Class: Metabolism > Carbohydrate metabolism

## Isoleucine biosynthesis, pyruvate => 2-oxobutanoate (module M00535, partly present)
1. Pyruvate => (R)-2-Methylmalate. Reaction R07399.
2. (R)-2-Methylmalate <=> 2-Methylmaleate. (R)-2-Methylmalate <=> 2-Methylmaleate + H2O (R03896, EC 4.2.1.35). Catalysed by 3-isopropylmalate/(R)-2-methylmalate dehydratase large subunit: CHLRE_01g004500v5; 3-isopropylmalate/(R)-2-methylmalate dehydratase small subunit: CHLRE_06g252650v5.
3. 2-Methylmaleate <=> D-erythro-3-Methylmalate. 2-Methylmaleate + H2O <=> D-erythro-3-Methylmalate (R03898, EC 4.2.1.35). Catalysed by 3-isopropylmalate/(R)-2-methylmalate dehydratase large subunit: CHLRE_01g004500v5; 3-isopropylmalate/(R)-2-methylmalate dehydratase small subunit: CHLRE_06g252650v5.
4. D-erythro-3-Methylmalate <=> 2-Oxobutanoate. 2-Oxobutanoate + CO2 + NADH + H+ <=> D-erythro-3-Methylmalate + NAD+ (R00994, EC 1.1.1.85). Catalysed by 3-isopropylmalate dehydrogenase: CHLRE_07g325400v5.

## Further reactions
* Pyruvate => (S)-2-Acetolactate. (S)-2-Acetolactate + CO2 <=> 2 Pyruvate (R00226, EC 2.2.1.6). Catalysed by acetolactate synthase I/II/III large subunit: CHLRE_09g386758v5; acetolactate synthase I/III small subunit: CHLRE_01g055453v5.
